Lipoprotein biosynthesis (diacylglyceryl transfer) in Chlorobaculum thiosulfatiphilum

Class: Protein modification. Proteins placed by automatic annotation (unreviewed entries).

Member: phosphatidylglycerol--prolipoprotein diacylglyceryl transferase (EC 2.5.1.145). Genes: lgt (FGF66_10055, A0A5C4S5C5)
  L-cysteinyl-[prolipoprotein] + a 1,2-diacyl-sn-glycero-3-phospho-(1'-sn-glycerol) = an S-1,2-diacyl-sn-glyceryl-L-cysteinyl-[prolipoprotein] + sn-glycerol 1-phosphate + H(+) [RHEA:56712]
